# Helicobacter pylori v225d

Carbohydrate-active enzymes of this genome, by CAZy family (locus or protein name [GenBank protein]).
Taxonomy ID: 637913
Lineage: cellular organisms; Bacteria; Pseudomonadati; Campylobacterota; Epsilonproteobacteria; Campylobacterales; Helicobacteraceae; Helicobacter; Helicobacter pylori
Glycoside Hydrolases (GH) in 2 proteins; GlycosylTransferases (GT) in 26 proteins; Carbohydrate Esterases (CE) in 1 proteins; Carbohydrate-Binding Modules (CBM) in 1 proteins

GH23 (1): HPV225_0653 [ADI34732.1]
GH23+CBM50 (1): HPV225_1620 [ADI35634.1]
GT2 (1): HPV225_0111 [ADI34209.1]
GT4 (1): HPV225_1046 [ADI35098.1]
GT8 (6): HPV225_0174 [ADI34271.1]; HPV225_1123 [ADI35167.1]; HPV225_1437 [ADI35462.1]; HPV225_0222 (fragment) [ADI34318.1]; HPV225_0223 (fragment) [ADI34319.1]; HPV225_1626 [ADI35640.1]
GT9 (5): HPV225_0478 [ADI34563.1]; HPV225_0297 (RfaC) [ADI34388.1]; HPV225_1219 (RfaF) [ADI35260.1]; HPV225_1317 [ADI35350.1]; HPV225_1407 (fragment) [ADI35438.1]
GT10 (1): HPV225_0659 (possible fragment) [ADI34738.1]
GT19 (1): HPV225_0888 (LpxB) [ADI34954.1]
GT25 (3): HPV225_0845 [ADI34916.1]; HPV225_0819 [ADI34890.1]; HPV225_0626 (fragment) [ADI34705.1]
GT28 (1): HPV225_1176 (MurG) [ADI35218.1]
GT30 (1): HPV225_0984 [ADI35044.1]
GT51 (1): HPV225_0606 [ADI34686.1]
GT119 (1): HPV225_1608 [ADI35622.1]
GT121 (1): HPV225_0429 [ADI34516.1]
GTnc (3): HPV225_1406 [ADI35437.1]; HPV225_1408 [ADI35439.1]; HPV225_0345 (fragment) [ADI34435.1]
CE11 (1): HPV225_0416 (LpxC) [ADI34503.1]